Organism: Salmo trutta. Proteins placed by automatic annotation (unreviewed entries).

Member: tRNA (guanine(46)-N(7))-methyltransferase (EC 2.1.1.33). Genes: METTL1 (A0A673ZMA1)
  guanosine(46) in tRNA + S-adenosyl-L-methionine = N(7)-methylguanosine(46) in tRNA + S-adenosyl-L-homocysteine [RHEA:42708]
Other members. Genes: WDR4 (A0A673YGV0)

Pathway: N(7)-methylguanine-tRNA biosynthesis (trna modification) in Salmo trutta.
